GMP biosynthesis via salvage pathway in Neoroseomonas marina

Class: Purine metabolism. Proteins placed by automatic annotation (unreviewed entries).

Sub-pathway: GMP from guanine
Step 1 of 1: hypoxanthine phosphoribosyltransferase (EC 2.4.2.8); xanthine phosphoribosyltransferase (EC 2.4.2.22). Genes: gpt (GWK16_22105, A0A848EKP0)
  IMP + diphosphate = hypoxanthine + 5-phospho-alpha-D-ribose 1-diphosphate [RHEA:17973]
  GMP + diphosphate = guanine + 5-phospho-alpha-D-ribose 1-diphosphate [RHEA:25424]
  XMP + diphosphate = xanthine + 5-phospho-alpha-D-ribose 1-diphosphate [RHEA:10800]
